N-acetylmuramate degradation in Martinezella lusitana

Class: Amino-sugar metabolism. Proteins placed by automatic annotation (unreviewed entries).

Member: N-acetylmuramic acid 6-phosphate etherase (EC 4.2.1.126). Genes: murQ (GA0061101_104136, A0A1C3V3B9), murQ (GR212_20100, A0A6L9U933), murQ (GGD46_004702, A0A7X0IUQ6)
  N-acetyl-D-muramate 6-phosphate + H2O = N-acetyl-D-glucosamine 6-phosphate + (R)-lactate [RHEA:26410]
